Organism: Paenibacillus lutimineralis. Proteins placed by automatic annotation (unreviewed entries).

Sub-pathway: S-adenosyl-L-methionine from L-methionine
Step 1 of 1: methionine adenosyltransferase (EC 2.5.1.6). Genes: metK (EI981_26360, A0A3S9V4V8)
  L-methionine + ATP + H2O = S-adenosyl-L-methionine + phosphate + diphosphate [RHEA:21080]

Pathway: S-adenosyl-L-methionine biosynthesis (amino-acid biosynthesis) in Paenibacillus lutimineralis.
